Organism: Halalkalicoccus jeotgali B3. Proteins placed by automatic annotation (unreviewed entries).

Sub-pathway: GMP from XMP (L-Gln route)
Step 1 of 1: GMP synthase (glutamine-hydrolyzing) (EC 6.3.5.2). Genes: guaAA (C497_08044, D8J6Z6), guaAB (C497_04727, D8JAD5)
  XMP + L-glutamine + ATP + H2O = GMP + L-glutamate + AMP + diphosphate + 2 H(+) [RHEA:11680]

Pathway: GMP biosynthesis (purine metabolism) in Halalkalicoccus jeotgali B3.
